Nicotinate and nicotinamide metabolism - Sinorhizobium kummerowiae
KEGG pathway skm00760
Organism: Sinorhizobium kummerowiae (Prokaryotes > Bacteria > Alphaproteobacteria > Sinorhizobium)
Genes are placed on KEGG's reference pathway by orthology. The organism may not use every step.
Class: Metabolism > Metabolism of cofactors and vitamins

[NAD biosynthesis, aspartate => quinolinate => NAD (module M00115, complete in this genome)]
(1) L-Aspartate => Iminoaspartate. L-Aspartate + Oxygen <=> Iminoaspartate + Hydrogen peroxide (R00481, EC 1.4.3.16). Catalysed by L-aspartate oxidase: PZL22_004713.
(2) Iminoaspartate => Quinolinate. Quinolinate + 2 H2O + Orthophosphate <=> Iminoaspartate + Glycerone phosphate (R04292, EC 2.5.1.72). Catalysed by quinolinate synthase: nadA (PZL22_004712).
(3) Quinolinate => Nicotinate D-ribonucleotide. Nicotinate D-ribonucleotide + Diphosphate + CO2 <=> Quinolinate + 5-Phospho-alpha-D-ribose 1-diphosphate (R03348, EC 2.4.2.19). Catalysed by nicotinate-nucleotide pyrophosphorylase (carboxylating): nadC (PZL22_004714).
(4) Nicotinate D-ribonucleotide <=> Deamino-NAD+. ATP + Nicotinate D-ribonucleotide <=> Diphosphate + Deamino-NAD+ (R03005, EC 2.7.7.18). Catalysed by nicotinate-nucleotide adenylyltransferase: PZL22_003430.
(5) Deamino-NAD+ => NAD+. ATP + Deamino-NAD+ + Ammonia <=> AMP + Diphosphate + NAD+ (R00189, EC 6.3.1.5). Catalysed by NAD+ synthase: nadE (PZL22_000569), PZL22_002102.

[Further reactions]
- Nicotinate => 6-Hydroxynicotinate. Nicotinate + H2O + 2 Ferricytochrome <=> 6-Hydroxynicotinate + 2 Ferrocytochrome + 2 H+ (R09473, EC 1.17.2.1). Catalysed by nicotinate dehydrogenase subunit A: PZL22_001167; nicotinate dehydrogenase subunit B: PZL22_001168.
- Maleic acid <=> Fumarate (R01087, EC 5.2.1.1). Catalysed by maleate isomerase: eutA (PZL22_001193).
- Succinate semialdehyde => Succinate. Succinate semialdehyde + NAD+ + H2O <=> Succinate + NADH + H+ (R00713, EC 1.2.1.16). Catalysed by succinate-semialdehyde dehydrogenase / glutarate-semialdehyde dehydrogenase: PZL22_000017, PZL22_000110, PZL22_001142, gabD (PZL22_003624), PZL22_005230, PZL22_005787, PZL22_006132.
- Succinate semialdehyde => Succinate. Succinate semialdehyde + NADP+ + H2O <=> Succinate + NADPH + H+ (R00714, EC 1.2.1.16, 1.2.1.79). Catalysed by succinate-semialdehyde dehydrogenase / glutarate-semialdehyde dehydrogenase: PZL22_000017, PZL22_000110, PZL22_001142, gabD, PZL22_005230, PZL22_005787, PZL22_006132.
- Nicotinate D-ribonucleotide <=> Nicotinate. Nicotinate D-ribonucleotide + Diphosphate + ADP + Orthophosphate <=> Nicotinate + 5-Phospho-alpha-D-ribose 1-diphosphate + ATP + H2O + H+ (R01724, EC 6.3.4.21). Catalysed by nicotinate phosphoribosyltransferase: pncB (PZL22_004184).
- Nicotinate D-ribonucleotide => Nicotinate D-ribonucleoside. Nicotinate D-ribonucleotide + H2O <=> Nicotinate D-ribonucleoside + Orthophosphate (R03346, EC 3.1.3.5). Catalysed by 5'/3'-nucleotidase: surE (PZL22_001694); 5'-nucleotidase / UDP-sugar diphosphatase: PZL22_003106.
- Nicotinate D-ribonucleoside <=> Nicotinate. Nicotinate D-ribonucleoside + Orthophosphate <=> Nicotinate + alpha-D-Ribose 1-phosphate + H+ (R02295, EC 2.4.2.1). Catalysed by purine-nucleoside phosphorylase: PZL22_003744.
- Deamino-NAD+ => Nicotinate D-ribonucleotide. Deamino-NAD+ + H2O <=> AMP + Nicotinate D-ribonucleotide (R03004, EC 3.6.1.22, 3.6.1.9). Catalysed by NAD+ diphosphatase: nudC (PZL22_003842); nucleoside triphosphate diphosphatase: mazG (PZL22_001627).
- Nicotinamide => Nicotinate. Nicotinamide + H2O <=> Nicotinate + Ammonia (R01268, EC 3.5.1.19). Catalysed by nicotinamidase/pyrazinamidase: pncA (PZL22_004183).
- NAD+ => Nicotinamide D-ribonucleotide. NAD+ + H2O <=> AMP + Nicotinamide D-ribonucleotide (R00103, EC 3.6.1.22, 3.6.1.9). Catalysed by NAD+ diphosphatase: nudC; nucleoside triphosphate diphosphatase: mazG.
- Nicotinamide D-ribonucleotide <=> NAD+. ATP + Nicotinamide D-ribonucleotide <=> Diphosphate + NAD+ (R00137, EC 2.7.7.18). Catalysed by nicotinate-nucleotide adenylyltransferase: PZL22_003430.
- NAD+ => NADP+. ATP + NAD+ <=> ADP + NADP+ (R00104, EC 2.7.1.23). Catalysed by NAD+ kinase: PZL22_001488, PZL22_006023.
- NAD+ <=> NADP+. NADPH + NAD+ <=> NADP+ + NADH (R00112, EC 1.6.1.1). Catalysed by NAD(P) transhydrogenase: sthA (PZL22_001982).
- NAD+ <=> NADP+. NADPH + NAD+ + H+ <=> NADP+ + NADH + H+ (R13176, EC 7.1.1.1). Catalysed by proton-translocating NAD(P)+ transhydrogenase subunit alpha: PZL22_003177, PZL22_003178; proton-translocating NAD(P)+ transhydrogenase subunit beta: PZL22_003176.
- Nicotinamide D-ribonucleotide => Nicotinate D-ribonucleotide. Nicotinamide D-ribonucleotide + H2O <=> Nicotinate D-ribonucleotide + Ammonia (R02322, EC 3.5.1.42). Catalysed by nicotinamide-nucleotide amidase: PZL22_001616.
- Nicotinamide D-ribonucleotide => Nicotinamide-beta-riboside. Nicotinamide D-ribonucleotide + H2O <=> Nicotinamide-beta-riboside + Orthophosphate (R02323, EC 3.1.3.5). Catalysed by 5'/3'-nucleotidase: surE; 5'-nucleotidase / UDP-sugar diphosphatase: PZL22_003106.
- Nicotinamide-beta-riboside <=> Nicotinamide. Nicotinamide-beta-riboside + Orthophosphate <=> Nicotinamide + alpha-D-Ribose 1-phosphate (R02294, EC 2.4.2.1). Catalysed by purine-nucleoside phosphorylase: PZL22_003744.

[Compounds on the reference map, across all species]
NAD+; NADP+; Pyruvate; Succinate; L-Aspartate; Glycerone phosphate; Fumarate; Nicotinamide; Propanoate; Succinate semialdehyde; Nicotinate; 4-Aminobutanoate; Nicotinamide D-ribonucleotide; Nicotine; Deamino-NAD+; 2,3-Dimethylmaleate; 6-Hydroxynicotinate; (S)-6-Hydroxynicotine; 2,5-Dihydroxypyridine; Nicotinate D-ribonucleotide; 6-Hydroxypseudooxynicotine; Maleic acid; Maleamate; Methylitaconate; 1-Methylnicotinamide; 2-Methyleneglutarate; (R)-6-Hydroxynicotine; 2,6-Dihydroxypyridine; Nicotinamide-beta-riboside; 2,3,6-Trihydroxypyridine; (2R,3S)-2,3-Dimethylmalate; Quinolinate; 6-Oxo-1,4,5,6-tetrahydronicotinate; Nicotinurate; Iminoaspartate; Nicotinate D-ribonucleoside; N1-Methyl-2-pyridone-5-carboxamide; N1-Methyl-4-pyridone-5-carboxamide; 1-Methylpyrrolinium; 2,6-Dihydroxynicotinate; 2,6-Dihydroxypseudooxynicotine; 4-Methylaminobutyrate; 2,6-Dihydroxy-N-methylmyosmine; Blue pigment; 2-Formylglutarate; (R)-Nicotine; (S)-2-(Hydroxymethyl)glutarate; N-Formylmaleamic acid; 4-Oxo-1-(3-pyridyl)-1-butanone; 3-Succinoylpyridine; 6-Hydroxy-3-succinoylpyridine; Pseudooxynicotine; 3,3'-Bipyridine-2,2',5,5',6,6'-hexol; 5-(N-Methyl-4,5-dihydro-1H-pyrrol-2-yl)pyridin-2-ol; N-Methylmyosmine

[Modules complete in this genome]
- NAD biosynthesis, aspartate => quinolinate => NAD (M00115)

[Related pathways]
- Citrate cycle (TCA cycle); Alanine, aspartate and glutamate metabolism; Tryptophan metabolism; Pyruvate metabolism; C5-Branched dibasic acid metabolism
